A KEGG organism pathway
Organism: Microbacterium aurugineum (Prokaryotes > Bacteria > Actinomycetota > Microbacterium)
Derived from the reference map by orthology, which does not show that the pathway is active here.

[Reactions]
  7-Methyl-3-oxo-6-octenoyl-CoA => 5-Methylhex-4-enoyl-CoA. 7-Methyl-3-oxo-6-octenoyl-CoA + CoA <=> 5-Methylhex-4-enoyl-CoA + Acetyl-CoA (R08091, EC 2.3.1.16). Catalysed by acetyl-CoA acyltransferase: KV397_02030, KV397_07650.
  (2E)-5-Methylhexa-2,4-dienoyl-CoA => 3-Hydroxy-5-methylhex-4-enoyl-CoA. (2E)-5-Methylhexa-2,4-dienoyl-CoA + H2O <=> 3-Hydroxy-5-methylhex-4-enoyl-CoA (R08093, EC 4.2.1.17). Catalysed by enoyl-CoA hydratase: KV397_01995.
  5-Methyl-3-oxo-4-hexenoyl-CoA => 3-Methylcrotonyl-CoA. 5-Methyl-3-oxo-4-hexenoyl-CoA + CoA <=> 3-Methylcrotonyl-CoA + Acetyl-CoA (R08095, EC 2.3.1.16). Catalysed by acetyl-CoA acyltransferase: KV397_02030, KV397_07650.
  cis-2-Methyl-5-isopropylhexa-2,5-dienoyl-CoA => 3-Hydroxy-2,6-dimethyl-5-methylene-heptanoyl-CoA. cis-2-Methyl-5-isopropylhexa-2,5-dienoyl-CoA + H2O <=> 3-Hydroxy-2,6-dimethyl-5-methylene-heptanoyl-CoA (R06411, EC 4.2.1.17). Catalysed by enoyl-CoA hydratase: KV397_01995.
  trans-2-Methyl-5-isopropylhexa-2,5-dienoyl-CoA => 3-Hydroxy-2,6-dimethyl-5-methylene-heptanoyl-CoA. trans-2-Methyl-5-isopropylhexa-2,5-dienoyl-CoA + H2O <=> 3-Hydroxy-2,6-dimethyl-5-methylene-heptanoyl-CoA (R06412, EC 4.2.1.17). Catalysed by enoyl-CoA hydratase: KV397_01995.
  Links (R)-(+)-Citronellal and Citronellate. (R)-(+)-Citronellal + NAD+ + H2O <=> Citronellate + NADH + H+ (R08087, EC 1.2.1.-). Catalysed by citronellol/citronellal dehydrogenase: KV397_01655.
  Links (S)-(-)-Citronellal and Citronellate. (S)-(-)-Citronellal + NAD+ + H2O <=> Citronellate + NADH + H+ (R08096, EC 1.2.1.-). Catalysed by citronellol/citronellal dehydrogenase: KV397_01655.
  Links beta-Citronellol and (R)-(+)-Citronellal. beta-Citronellol + NAD+ <=> (R)-(+)-Citronellal + NADH + H+ (R10125, EC 1.1.1.-). Catalysed by citronellol/citronellal dehydrogenase: KV397_01655.
  Links (-)-Citronellol and (S)-(-)-Citronellal. (-)-Citronellol + NAD+ <=> (S)-(-)-Citronellal + NADH + H+ (R10126, EC 1.1.1.-). Catalysed by citronellol/citronellal dehydrogenase: KV397_01655.

Name of this pathway: Pinene, camphor and geraniol degradation - Microbacterium aurugineum
KEGG pathway maug00907
Class: Metabolism > Metabolism of terpenoids and polyketides
